Carbohydrate metabolism > sucrose metabolism > biosynthesis > cytosolic triose-phosphate isomerase
Marchantia polymorpha, MapMan bin assignment (MapMan store resource 538)

Identifier: 3.1.2.1
Parent bin: Carbohydrate metabolism > sucrose metabolism > biosynthesis

Genes assigned to this bin (1):
- mapoly0042s0045
